Translation factors in Neochlamydia S13

Genome GCF_000648235.2 (Chlamydiota); 12 of 21 orthologous groups present.

- SUI1, Translation initiation factor 1 (eIF-1/SUI1) (COG0023): TY21_RS00490 (WP_042242700.1, 92 aa)
- TufA, Translation elongation factor EF-Tu, a GTPase (COG0050): TY21_RS02095 (WP_130589489.1, 394 aa)
- Pth, Peptidyl-tRNA hydrolase (COG0193; EC 3.1.1.29): TY21_RS01575 (WP_042243024.1, 190 aa)
- PrfA, Protein chain release factor RF1 (COG0216): TY21_RS03110 (WP_197725081.1, 355 aa)
- Efp, Translation elongation factor P (EF-P)/translation initiation factor 5A (eIF-5A) (COG0231): TY21_RS00555 (WP_039386112.1, 189 aa), TY21_RS10615 (WP_039383902.1, 185 aa)
- Tsf, Translation elongation factor EF-Ts (COG0264): TY21_RS08750 (WP_232044354.1, 284 aa)
- InfC, Translation initiation factor IF-3 (COG0290): TY21_RS01700 (WP_042240175.1, 188 aa)
- InfA, Translation initiation factor IF-1 (COG0361): TY21_RS02085 (WP_039385545.1, 72 aa)
- FusA, Translation elongation factor EF-G, a GTPase (COG0480): TY21_RS05900 (WP_039383650.1, 695 aa)
- InfB, Translation initiation factor IF-2, a GTPase (COG0532): TY21_RS10650 (WP_042243509.1, 922 aa)
- PrfB, Protein chain release factor PrfB (COG1186): TY21_RS09645 (WP_174232796.1, 364 aa)
- PrfC, Peptide chain release factor RF-3 (COG4108): TY21_RS00370 (WP_042239997.1, 534 aa)
Not found in this genome: SUI2 (COG1093), GCD2 (COG1184), eRF1 (COG1503), GCD7 (COG1601), TIF6 (COG1976), EFB1 (COG2092), SelB (COG3276), TEF1 (COG5256), GCD11 (COG5257)
